Organism: Leptospira ryugenii. Proteins placed by automatic annotation (unreviewed entries).

Member: tRNA (guanine(46)-N(7))-methyltransferase (EC 2.1.1.33). Genes: trmB (LPTSP4_23840, A0A2P2E1U1)
  guanosine(46) in tRNA + S-adenosyl-L-methionine = N(7)-methylguanosine(46) in tRNA + S-adenosyl-L-homocysteine [RHEA:42708]

Pathway: N(7)-methylguanine-tRNA biosynthesis (trna modification) in Leptospira ryugenii.
